Model Exported from COBRA Toolbox (emilpaulitz/PCM): Valine, leucine and isoleucine degradation
Organism: Adiantum capillus-veneris
12 reactions and 38 genes.

1. L-Leucine:2-oxoglutarate aminotransferase (R01090), EC 2.6.1.42
   alpha-Ketoglutarate, 2-Oxoglutarate + L-Leucine <-> Glutamate + 4-Methyl-2-oxopentanoate  (chloroplast)
   Genes: LOC147460602 [GOP47_0002530]

2. L-Valine:2-oxoglutarate aminotransferase (R01214), EC 2.6.1.42
   alpha-Ketoglutarate, 2-Oxoglutarate + L-Valine <-> Glutamate + 3-Methyl-2-oxobutanoate  (chloroplast)
   Genes: LOC147460602 [GOP47_0002530]

3. L-Isoleucine:2-oxoglutarate aminotransferase (R02199), EC 2.6.1.42
   alpha-Ketoglutarate, 2-Oxoglutarate + H+, proton + L-Isoleucine <-> Glutamate + (S)-3-Methyl-2-oxopentanoic acid  (chloroplast)
   Genes: LOC147460602 [GOP47_0002530]

4. enzyme N6-(dihydrolipoyl)lysine:NAD+ oxidoreductase (R07618), EC 1.8.1.4
   Nicotinamide adenine dinucleotide + Enzyme N6-(dihydrolipoyl)lysine <-> Nicotinamide adenine dinucleotide - reduced + H+, proton + Enzyme N6-(lipoyl)lysine  (chloroplast)
   Genes: At1g11860 and At1g48030 and At2g35370 and At4g33010

5. (2S,3S)-3-hydroxy-2-methylbutanoyl-CoA hydro-liase (R04204), EC 4.2.1.17
   (2S,3S)-3-Hydroxy-2-methylbutanoyl-CoA <-> H2O, water + 2-Methylbut-2-enoyl-CoA  (chloroplast)
   Genes: Naga_100220g12 or Naga_100034g21 or Naga_100466g3 or Naga_100113g7 or Naga_100196g7 or Naga_100268g10 or Naga_100001g38 or Naga_100006g36 or Naga_100006g32
   Note: Evidence and GPR from Uniprot or BRENDA

6. (S)-3-hydroxyisobutyryl-CoA hydro-lyase (R04224), EC 4.2.1.17
   H2O, water + 2-Methylprop-2-enoyl-CoA <-> (S)-3-Hydroxyisobutyryl-CoA  (chloroplast)
   Genes: Naga_100220g12 or Naga_100034g21 or Naga_100466g3 or Naga_100113g7 or Naga_100196g7 or Naga_100268g10 or Naga_100001g38 or Naga_100006g36 or Naga_100006g32
   Note: Evidence and GPR from Uniprot or BRENDA

7. (S)-3-hydroxyisobutyryl-CoA hydrolase (R05064), EC 3.1.2.4
   H2O, water + (S)-3-Hydroxyisobutyryl-CoA -> Coenzyme A + 4 H+, proton + (S)-3-Hydroxyisobutyrate  (chloroplast)
   Genes: Potri.006G264200 or Potri.010G170200 or Potri.006G277300 or Potri.018G018800 or Potri.T131000 or Potri.018G004100 or Potri.T151600 or Potri.002G057700 or Potri.001G156900 or Potri.018G004200 or Potri.006G264250 or Potri.014G057400 or Potri.014G179000 or Potri.006G155700
   Note: Evidence and GPR from Uniprot or BRENDA

8. acetyl-CoA:acetoacetyl-CoA C-acetyltransferase (thioester-hydrolysing, carboxymethyl-forming) (R01978), EC 2.3.3.10
   H2O, water + [FA0705] CoA 2:0 [Acetyl coenzyme A] + Acetoacetyl-CoA -> Coenzyme A + (S)-3-Hydroxy-3-methylglutaryl-CoA  (chloroplast)
   Genes: Potri.003G120300 or Potri.001G111700 or Potri.003G120400
   Note: Evidence and GPR from Uniprot or BRENDA

9. (S)-3-hydroxy-3-methylglutaryl-CoA hydro-lyase (trans-3-methylglutaconyl-CoA-forming) (R02085), EC 4.2.1.18
   (S)-3-Hydroxy-3-methylglutaryl-CoA -> H2O, water + 3-Methylglutaconyl-CoA  (chloroplast)
   Genes: Potri.001G153300 or Potri.003G080800
   Note: Evidence and GPR from Uniprot or BRENDA

10. (S)-3-hydroxy-3-methylglutaryl-CoA acetoacetate-lyase (acetyl-CoA-forming) (R01360), EC 4.1.3.4
   (S)-3-Hydroxy-3-methylglutaryl-CoA -> [FA0705] CoA 2:0 [Acetyl coenzyme A] + 4 H+, proton + Acetoacetate  (chloroplast)
   Genes: Potri.001G274100 or Potri.009G068600 or Potri.006G036800 or Potri.016G035100
   Note: Evidence and GPR from Uniprot or BRENDA

11. acetyl-CoA:propanoyl-CoA 2-C-acetyltransferase; (R00927), EC 2.3.1.16, 2.3.1.9
   [FA0705] CoA 2:0 [Acetyl coenzyme A] + Propanoyl-CoA <-> Coenzyme A + 2-Methylacetoacetyl-CoA  (chloroplast)
   Note: Evidence and GPR from Uniprot or BRENDA

12. methylmalonyl-CoA epimerase (R02765), EC 5.1.99.1
   (R)-Methylmalonyl-CoA -> (S)-Methylmalonyl-CoA  (chloroplast)
   Genes: Potri.018G056200
   Note: Evidence and GPR from Uniprot or BRENDA

Genes: LOC147460602, At1g11860, At1g48030, At2g35370, At4g33010, Naga_100220g12, Naga_100034g21, Naga_100466g3, Naga_100113g7, Naga_100196g7, Naga_100268g10, Naga_100001g38, Naga_100006g36, Naga_100006g32, Potri.001G153300, Potri.003G080800, Potri.001G274100, Potri.009G068600, Potri.006G036800, Potri.016G035100, Potri.018G056200, Potri.003G120300, Potri.001G111700, Potri.003G120400, Potri.006G264200, Potri.010G170200, Potri.006G277300, Potri.018G018800, Potri.T131000, Potri.018G004100, Potri.T151600, Potri.002G057700, Potri.001G156900, Potri.018G004200, Potri.006G264250, Potri.014G057400, Potri.014G179000, Potri.006G155700